Carbon fixation pathways in prokaryotes - Komagataeibacter europaeus
KEGG pathway keu00720
Organism: Komagataeibacter europaeus (Prokaryotes > Bacteria > Alphaproteobacteria > Komagataeibacter)
Projected from a reference pathway through KEGG orthologs, so not all of it need apply to this organism.
Only part of this genome's gene assignments is listed here.
Class: Metabolism > Energy metabolism

## Reductive citrate cycle (Arnon-Buchanan cycle) (module M00173, partly present)
(1) Acetyl-CoA => Pyruvate. Reaction R01196 or R10866.
(2) Pyruvate => Phosphoenolpyruvate. ATP + Pyruvate + Orthophosphate <=> AMP + Phosphoenolpyruvate + Diphosphate (R00206, EC 2.7.9.1). Catalysed by pyruvate, orthophosphate dikinase: ppdK (S101446_01611).
(3) Phosphoenolpyruvate => Oxaloacetate. Orthophosphate + Oxaloacetate <=> H2O + Phosphoenolpyruvate + CO2 (R00345, EC 4.1.1.31). Catalysed by phosphoenolpyruvate carboxylase: S101446_01349.
(4) Oxaloacetate => (S)-Malate. Reaction R00342.
(5) (S)-Malate <=> Fumarate. (S)-Malate <=> Fumarate + H2O (R01082, EC 4.2.1.2). Catalysed by fumarate hydratase, class I: fumA (S101446_02527); fumarate hydratase, class II: fumC (S101446_02160).
(6) Fumarate <=> Succinate. Quinone + Succinate <=> Hydroquinone + Fumarate (R02164, EC 1.3.5.1). Catalysed by succinate dehydrogenase flavoprotein subunit: sdhA (S101446_02450); succinate dehydrogenase iron-sulfur subunit: sdhB (S101446_02449).
(7) Succinate => Succinyl-CoA. ATP + Succinate + CoA <=> ADP + Orthophosphate + Succinyl-CoA (R00405, EC 6.2.1.5). Catalysed by succinyl-CoA synthetase alpha subunit: sucD (S101446_00032); succinyl-CoA synthetase beta subunit: sucC (S101446_00033).
(8) Succinyl-CoA => 2-Oxoglutarate. Reaction R01197.
(9) 2-Oxoglutarate => Isocitrate. Isocitrate + NADP+ <=> 2-Oxoglutarate + CO2 + NADPH + H+ (R00267, EC 1.1.1.42). Catalysed by isocitrate dehydrogenase: idh1 (S101446_02102).
(10) Isocitrate => cis-Aconitate. Isocitrate <=> cis-Aconitate + H2O (R01900, EC 4.2.1.3). Catalysed by aconitate hydratase A / 2-methylisocitrate dehydratase: acnA (S101446_02412).
(11) cis-Aconitate => Citrate. Citrate <=> cis-Aconitate + H2O (R01325, EC 4.2.1.3). Catalysed by aconitate hydratase A / 2-methylisocitrate dehydratase: acnA.
(12) Citrate => (3S)-Citryl-CoA. Reaction R01322.
(13) (3S)-Citryl-CoA => Oxaloacetate + Acetyl-CoA. Reaction R00354.

## Further reactions
Acetyl-CoA => Malonyl-CoA. ATP + Acetyl-CoA + HCO3- <=> ADP + Orthophosphate + Malonyl-CoA (R00742, EC 6.4.1.2). Catalysed by acetyl-CoA carboxylase, biotin carboxylase subunit: accC (S101446_00567), S101446_02403; acetyl-CoA carboxylase carboxyl transferase subunit alpha: accA (S101446_02889); acetyl-CoA carboxylase carboxyl transferase subunit beta: accD (S101446_02351); acetyl-CoA carboxylase biotin carboxyl carrier protein: S101446_00566, S101446_00568.
10-Formyltetrahydrofolate => 5,10-Methenyltetrahydrofolate. 5,10-Methenyltetrahydrofolate + H2O <=> 10-Formyltetrahydrofolate + H+ (R01655, EC 3.5.4.9). Catalysed by methylenetetrahydrofolate dehydrogenase (NADP+) / methenyltetrahydrofolate cyclohydrolase: folD (S101446_00760), S101446_02375.
5,10-Methenyltetrahydrofolate => 5,10-Methylenetetrahydrofolate. 5,10-Methylenetetrahydrofolate + NADP+ <=> 5,10-Methenyltetrahydrofolate + NADPH (R01220, EC 1.5.1.5). Catalysed by methylenetetrahydrofolate dehydrogenase (NADP+) / methenyltetrahydrofolate cyclohydrolase: folD, S101446_02375.
Acetyl phosphate <=> Acetate. ATP + Acetate <=> ADP + Acetyl phosphate (R00315, EC 2.7.2.1). Catalysed by acetate kinase: S101446_02247.
